Inorganic Ion Transport and Metabolism in Acidimicrobium ferrooxidans DSM 10331
Subsystem of EMBL GEMs Acidimicrobium ferrooxidans DSM 10331, a genome-scale metabolic model of Acidimicrobium ferrooxidans DSM 10331. It holds 11 reactions and 7 genes.
The model file names no subsystems; reactions are grouped by the subsystem or pathway that their identifiers have in BiGG, VMH, KEGG or MetaCyc, so a group may be only a fragment of its pathway.

- ATP [cytosol] + H2O [cytosol] + Fe-enterobactin [periplasm] -> ADP [cytosol] + Fe-enterobactin [cytosol] + H+ [cytosol] + Phosphate [cytosol]. Fe-enterobactin transport via ABC system (periplasm) (EC 3.6.3.34), no gene assigned.
- Flavin adenine dinucleotide reduced + 2 Fe-enterobactin -> 2 Enterochelin + Flavin adenine dinucleotide oxidized + 2 Fe2+ + 2 H+ in the cytosol. Fe-enterobactin reduction (Fe(III)-unloading), no gene assigned.
- Enterochelin + UDPglucose -> H+ + UDP + Enterobactin monoglycosylated in the cytosol. Glycosyl transferase, no gene assigned.
- UDPglucose + Enterobactin monoglycosylated -> H+ + UDP + Salmochelin-S4 in the cytosol. Glycosyl transferase, no gene assigned.
- Hydrogen sulfide + 2 O2 -> 2 H+ + Sulfate in the cytosol. Hydrogen sulfide oxidation, no gene assigned.
- ATP [cytosol] + H2O [cytosol] + Potassium [periplasm] -> ADP [cytosol] + H+ [cytosol] + Potassium [cytosol] + Phosphate [cytosol]. Potassium ABC transporter (periplasm) (EC 3.6.3.12), encoded by WP_015798594.1 and WP_015798595.1 and WP_015798596.1.
- H+ [periplasm] + Potassium [periplasm] -> H+ [cytosol] + Potassium [cytosol]. Potassium transport in via proton symport (periplasm), encoded by WP_015798054.1 or WP_015799303.1.
- 2 H+ [cytosol] + Magnesium [periplasm] <-> Magnesium [cytosol] + 2 H+ [periplasm]. Magnesium (Mg+2) transport in/out via proton antiport (periplasm), no gene assigned.
- ATP [cytosol] + H2O [cytosol] + Magnesium [periplasm] -> ADP [cytosol] + H+ [cytosol] + Magnesium [cytosol] + Phosphate [cytosol]. Magnesium (Mg+2) ABC transporter (ubtake, periplasm) (EC 3.6.3.2), encoded by WP_015797642.1.
- Ammonium [periplasm] <-> Ammonium [cytosol]. Ammonia reversible transport (periplasm), encoded by WP_015799374.1 (can also be spontaneous).
- H+ [periplasm] + Salmochelin-S4 [periplasm] -> H+ [cytosol] + Salmochelin-S4 [extracellular space]. Salmochelin S4 transport secretion periplasm, no gene assigned.